Organism: Solanum tuberosum
Source: PotatoCyc_SGN Gramene table (computationally predicted pathway/genome database)

Reaction steps:
1. 2-phospho-D-glycerate <=> phosphoenolpyruvate + H2O (EC 4.2.1.11)
   enzyme: ENOLASE, encoded by SGNU275052, SGNU273405
2. H+ + phosphoenolpyruvate + ADP => pyruvate + ATP (EC 2.7.1.40)
   enzyme: PYRUVATE KINASE, encoded by SGNU269594, SGNU269889, SGNU273210, SGNU298988, SGNU271035, SGNU287474, SGNU287218, SGNU276690, SGNU273290, SGNU280469, SGNU271036, SGNU287473, SGNU290981, SGNU273289, SGNU269362, SGNU269128, SGNU275538
3. pyruvate + coenzyme A + NAD+ => acetyl-CoA + CO2 + NADH (EC 1.2.1)
   no enzyme is linked to this step in the database
4. acetyl-CoA + H2O + oxaloacetate => citrate + coenzyme A + H+ (EC 2.3.3.3, 2.3.3.16, 2.3.3.1)
   enzyme: CITRATE SYNTHASE, encoded by SGNU269381, SGNU282975, SGNU269380, SGNU270016
5. citrate <=> cis-aconitate + H2O (EC 4.2.1.3)
   enzyme: ACONITASE, encoded by SGNU297246
6. cis-aconitate + H2O <=> D-threo-isocitrate (EC 4.2.1.3)
   enzyme: ACONITASE, encoded by SGNU297246
7. D-threo-isocitrate + NADP+ <=> 2-oxoglutarate + CO2 + NADPH (EC 1.1.1.42)
   enzyme: ISOCITRATE DEHYDROGENASE, encoded by SGNU270951, SGNU291812
8. phosphoenolpyruvate + hydrogen carbonate => phosphate + oxaloacetate (EC 4.1.1.31)
   no enzyme is linked to this step in the database
   follows step 1
9. oxaloacetate + NADH + H+ <=> (S)-malate + NAD+ (EC 1.1.1.37)
   enzyme: MALATE OXIDOREDUCTASE, encoded by SGNU288158, SGNU271407
10. (S)-malate <=> fumarate + H2O (EC 4.2.1.2)
   enzyme: FUMARASE, encoded by SGNU273248
11. a menaquinol + fumarate [in] <=> a menaquinone + succinate [in] (EC 1.3.5.1; location: inner membrane (sensu Gram-negative Bacteria))
   no enzyme is linked to this step in the database
12. coenzyme A + pyruvate <=> acetyl-CoA + formate (EC 2.3.1.54)
   no enzyme is linked to this step in the database
   follows step 2
13. H+ + formate => CO2 + H2
   no enzyme is linked to this step in the database

Genes (29): SGNU275052, SGNU273405, SGNU269594, SGNU269889, SGNU273210, SGNU298988, SGNU271035, SGNU287474, SGNU287218, SGNU276690, SGNU273290, SGNU280469, SGNU271036, SGNU287473, SGNU290981, SGNU273289, SGNU269362, SGNU269128, SGNU275538, SGNU269381, SGNU282975, SGNU269380, SGNU270016, SGNU297246, SGNU270951, SGNU291812, SGNU288158, SGNU271407, SGNU273248

Pathway name: respiration (anaerobic)

Identifier: ANARESP1-PWY
Synonyms: anaerobic respiration
Pathway class: Anaerobic Respiration
Evidence in the reference record: computational
